Organism: Soonwooa buanensis. Proteins placed by automatic annotation (unreviewed entries).

Sub-pathway: CTP from cytidine
Step 1 of 3: uridine/cytidine kinase (EC 2.7.1.48). Genes: SAMN05660477_00033 (A0A1T5CFF0)
  cytidine + ATP = CMP + ADP + H(+) [RHEA:24674]
  uridine + ATP = UMP + ADP + H(+) [RHEA:16825]

Pathway: CTP biosynthesis via salvage pathway (pyrimidine metabolism) in Soonwooa buanensis.
